Organism: Sodalis praecaptivus. Proteins placed by automatic annotation (unreviewed entries).

Sub-pathway: lipid IV(A) from (3R)-3-hydroxytetradecanoyl-[acyl-carrier-protein] and UDP-N-acetyl-alpha-D-glucosamine
Step 1 of 6: acyl-[acyl-carrier-protein]--UDP-N-acetylglucosamine O-acyltransferase (EC 2.3.1.129). Genes: lpxA (Sant_0908, W0HU04)
  a (3R)-hydroxyacyl-[ACP] + UDP-N-acetyl-alpha-D-glucosamine = a UDP-3-O-[(3R)-3-hydroxyacyl]-N-acetyl-alpha-D-glucosamine + holo-[ACP] [RHEA:67812]
Step 2 of 6: UDP-3-O-acyl-N-acetylglucosamine deacetylase (EC 3.5.1.108). Genes: lpxC (Sant_3347, W0HX38)
  a UDP-3-O-[(3R)-3-hydroxyacyl]-N-acetyl-alpha-D-glucosamine + H2O = a UDP-3-O-[(3R)-3-hydroxyacyl]-alpha-D-glucosamine + acetate [RHEA:67816]
Step 3 of 6: UDP-3-O-(3-hydroxymyristoyl)glucosamine N-acyltransferase (EC 2.3.1.191). Genes: lpxD (Sant_0906, W0HUW3)
  a UDP-3-O-[(3R)-3-hydroxyacyl]-alpha-D-glucosamine + a (3R)-hydroxyacyl-[ACP] = a UDP-2-N,3-O-bis[(3R)-3-hydroxyacyl]-alpha-D-glucosamine + holo-[ACP] + H(+) [RHEA:53836]
  UDP-3-O-[(3R)-3-hydroxytetradecanoyl]-alpha-D-glucosamine + (3R)-hydroxytetradecanoyl-[ACP] = UDP-2-N,3-O-bis[(3R)-3-hydroxytetradecanoyl]-alpha-D-glucosamine + holo-[ACP] + H(+) [RHEA:17817]
Step 4 of 6: UDP-2,3-diacylglucosamine diphosphatase (EC 3.6.1.54). Genes: lpxH (Sant_2952, W0HW27)
  UDP-2-N,3-O-bis[(3R)-3-hydroxytetradecanoyl]-alpha-D-glucosamine + H2O = 2-N,3-O-bis[(3R)-3-hydroxytetradecanoyl]-alpha-D-glucosaminyl 1-phosphate + UMP + 2 H(+) [RHEA:25213]
Step 5 of 6: lipid-A-disaccharide synthase (EC 2.4.1.182). Genes: lpxB (Sant_0909, W0HV30)
  a lipid X + a UDP-2-N,3-O-bis[(3R)-3-hydroxyacyl]-alpha-D-glucosamine = a lipid A disaccharide + UDP + H(+) [RHEA:67828]
  2-N,3-O-bis[(3R)-3-hydroxytetradecanoyl]-alpha-D-glucosaminyl 1-phosphate + UDP-2-N,3-O-bis[(3R)-3-hydroxytetradecanoyl]-alpha-D-glucosamine = lipid A disaccharide (E. coli) + UDP + H(+) [RHEA:22668]
Step 6 of 6: tetraacyldisaccharide 4'-kinase (EC 2.7.1.130). Genes: lpxK (Sant_2626, W0HV53)
  a lipid A disaccharide + ATP = a lipid IVA + ADP + H(+) [RHEA:67840]

Pathway: lipid IV(A) biosynthesis (glycolipid biosynthesis) in Sodalis praecaptivus.
